Pathway: Carbon fixation in photosynthetic organisms - Parabacteroides merdae
KEGG pathway pmer00710
Organism: Parabacteroides merdae (Prokaryotes > Bacteria > Bacteroidota > Parabacteroides)
Genes are placed on KEGG's reference pathway by orthology. The organism may not use every step.
Class: Metabolism > Energy metabolism

CAM (Crassulacean acid metabolism), light (module M00169, complete in this genome):
1) (S)-Malate <=> Pyruvate + CO2. (S)-Malate + NADP+ <=> Pyruvate + CO2 + NADPH + H+ (R00216, EC 1.1.1.40). Catalysed by malate dehydrogenase (oxaloacetate-decarboxylating)(NADP+): maeB (INE87_01000).
2) Pyruvate => Phosphoenolpyruvate. ATP + Pyruvate + Orthophosphate <=> AMP + Phosphoenolpyruvate + Diphosphate (R00206, EC 2.7.9.1). Catalysed by pyruvate, orthophosphate dikinase: ppdK (INE87_00817).

Reductive pentose phosphate cycle (Calvin cycle) (module M00165, partly present):
1) CO2 + D-Ribulose 1,5-bisphosphate => 3-Phospho-D-glycerate. Reaction R00024. No gene is listed for this step.
2) 3-Phospho-D-glycerate => 3-Phospho-D-glyceroyl phosphate. ATP + 3-Phospho-D-glycerate <=> ADP + 3-Phospho-D-glyceroyl phosphate (R01512, EC 2.7.2.3). Catalysed by phosphoglycerate kinase: pgk (INE87_01167).
3) 3-Phospho-D-glyceroyl phosphate => D-Glyceraldehyde 3-phosphate. D-Glyceraldehyde 3-phosphate + Orthophosphate + NAD+ <=> 3-Phospho-D-glyceroyl phosphate + NADH + H+ (R01061, EC 1.2.1.12). Catalysed by glyceraldehyde 3-phosphate dehydrogenase (phosphorylating): gapA (INE87_01623).
4) D-Glyceraldehyde 3-phosphate <=> Glycerone phosphate (R01015, EC 5.3.1.1). Catalysed by triosephosphate isomerase (TIM): tpiA (INE87_02296).
5) D-Glyceraldehyde 3-phosphate + Glycerone phosphate => D-Fructose 1,6-bisphosphate. D-Fructose 1,6-bisphosphate <=> Glycerone phosphate + D-Glyceraldehyde 3-phosphate (R01068, EC 4.1.2.13). Catalysed by fructose-bisphosphate aldolase, class II: fda (INE87_01586); fructose-bisphosphate aldolase, class I: fbaB_2 (INE87_01397).
6) D-Fructose 1,6-bisphosphate => D-Fructose 6-phosphate. D-Fructose 1,6-bisphosphate + H2O <=> D-Fructose 6-phosphate + Orthophosphate (R00762, EC 3.1.3.11). Catalysed by fructose-1,6-bisphosphatase III: fbp (INE87_01478).
7) D-Fructose 6-phosphate + D-Glyceraldehyde 3-phosphate <=> D-Erythrose 4-phosphate + D-Xylulose 5-phosphate (R01067, EC 2.2.1.1). Catalysed by transketolase: tkt (INE87_01216).
8) D-Erythrose 4-phosphate + Glycerone phosphate => Sedoheptulose 1,7-bisphosphate. Sedoheptulose 1,7-bisphosphate <=> Glycerone phosphate + D-Erythrose 4-phosphate (R01829, EC 4.1.2.13). Catalysed by fructose-bisphosphate aldolase, class II: fda; fructose-bisphosphate aldolase, class I: fbaB_2.
9) From the product of step 7: D-Erythrose 4-phosphate + D-Fructose 6-phosphate => Sedoheptulose 7-phosphate + D-Glyceraldehyde 3-phosphate. Sedoheptulose 7-phosphate + D-Glyceraldehyde 3-phosphate <=> D-Erythrose 4-phosphate + D-Fructose 6-phosphate (R08575, EC 2.2.1.2). Catalysed by transaldolase: tal (INE87_02201).
10) From the product of step 8: Sedoheptulose 1,7-bisphosphate => Sedoheptulose 7-phosphate. Reaction R01845. No gene is listed for this step.
11) Sedoheptulose 7-phosphate + D-Glyceraldehyde 3-phosphate <=> D-Ribose 5-phosphate + D-Xylulose 5-phosphate (R01641, EC 2.2.1.1). Catalysed by transketolase: tkt.
12) D-Ribose 5-phosphate <=> D-Ribulose 5-phosphate (R01056, EC 5.3.1.6). Catalysed by ribose 5-phosphate isomerase B: rpiB (INE87_01217).
13) From the product of step 11: D-Xylulose 5-phosphate => D-Ribulose 5-phosphate. D-Ribulose 5-phosphate <=> D-Xylulose 5-phosphate (R01529, EC 5.1.3.1). Catalysed by ribulose-phosphate 3-epimerase: rpe (INE87_00212).
14) D-Ribulose 5-phosphate => D-Ribulose 1,5-bisphosphate. Reaction R01523. No gene is listed for this step.

Further reactions:
- Oxaloacetate => (S)-Malate. (S)-Malate + NAD+ <=> Oxaloacetate + NADH + H+ (R00342, EC 1.1.1.37). Catalysed by malate dehydrogenase: mdh_1 (INE87_00517), mdh_2 (INE87_03610).
- Oxaloacetate => Phosphoenolpyruvate. ATP + Oxaloacetate <=> ADP + Phosphoenolpyruvate + CO2 (R00341, EC 4.1.1.49). Catalysed by phosphoenolpyruvate carboxykinase (ATP): pckA (INE87_02449).

Modules complete in this genome:
- CAM (Crassulacean acid metabolism), light (M00169)
